Organism: Roseicella aquatilis. Proteins placed by automatic annotation (unreviewed entries).

Sub-pathway: L-isoleucine from 2-oxobutanoate
Step 1 of 4: acetolactate synthase (EC 2.2.1.6). Genes: ilvN (EXY23_07095, A0A4R4DU37), EXY23_07100 (A0A4V2WLY8)
  2 pyruvate + H(+) = (2S)-2-acetolactate + CO2 [RHEA:25249]
Step 2 of 4: ketol-acid reductoisomerase (NADP(+)) (EC 1.1.1.86); ketol-acid reductoisomerase [NAD(P)(+)] (EC 1.1.1.383). Genes: ilvC (EXY23_07090, A0A4R4DSQ5)
  (2R)-2,3-dihydroxy-3-methylbutanoate + NADP(+) = (2S)-2-acetolactate + NADPH + H(+) [RHEA:22068]
  (2R,3R)-2,3-dihydroxy-3-methylpentanoate + NADP(+) = (S)-2-ethyl-2-hydroxy-3-oxobutanoate + NADPH + H(+) [RHEA:13493]
Step 3 of 4: dihydroxy-acid dehydratase (EC 4.2.1.9). Genes: ilvD (EXY23_08515, A0A4R4DPX6)
  (2R)-2,3-dihydroxy-3-methylbutanoate = 3-methyl-2-oxobutanoate + H2O [RHEA:24809]
  (2R,3R)-2,3-dihydroxy-3-methylpentanoate = (S)-3-methyl-2-oxopentanoate + H2O [RHEA:27694]
Step 3 of 4: dihydroxy-acid dehydratase (EC 4.2.1.9). Genes: ilvD (EXY23_22595, A0A4R4D6Q0)
  (2R,3R)-2,3-dihydroxy-3-methylpentanoate = (S)-3-methyl-2-oxopentanoate + H2O [RHEA:27694]
  (2R)-2,3-dihydroxy-3-methylbutanoate = 3-methyl-2-oxobutanoate + H2O [RHEA:24809]
Step 4 of 4: branched-chain-amino-acid transaminase (EC 2.6.1.42). Genes: EXY23_03995 (A0A4R4DVM1)
  L-isoleucine + 2-oxoglutarate = (S)-3-methyl-2-oxopentanoate + L-glutamate [RHEA:24801]
  L-valine + 2-oxoglutarate = 3-methyl-2-oxobutanoate + L-glutamate [RHEA:24813]
  L-leucine + 2-oxoglutarate = 4-methyl-2-oxopentanoate + L-glutamate [RHEA:18321]

Pathway: L-isoleucine biosynthesis (amino-acid biosynthesis) in Roseicella aquatilis.
